Organism: Daucus carota

Inferred computationally, by protein orthology, from the curated rice pathway; names of forms and residue numbers follow that pathway's proteins.

Steps:

1. ribose-phosphate diphosphokinase
Equation: ATP + R5P -> AMP + PRPP
Location: cytosol
Catalyst: ribose phosphate diphosphokinase, ribose phosphate diphosphokinase activity (EC 2.7.6.1)
Where:
  R5P = D-ribofuranose 5-phosphate(2-)
  PRPP = 5-O-phosphonato-alpha-D-ribofuranosyl diphosphate(5-)
  ribose phosphate diphosphokinase = any of LOC108193602, LOC108219034, LOC108224723

Members (3): LOC108193602, LOC108219034, LOC108224723

Pathway: PRPP biosynthesis I
Plant Reactome R-DCA-1119278

Part of: Nucleotide metabolism